Riboflavin biosynthesis in Pontibacter qinzhouensis

Class: Cofactor biosynthesis. Proteins placed by automatic annotation (unreviewed entries).

Sub-pathway: 2-hydroxy-3-oxobutyl phosphate from D-ribulose 5-phosphate
Step 1 of 1: 3,4-dihydroxy-2-butanone-4-phosphate synthase (EC 4.1.99.12). Genes: ribB (FVR03_07135, A0A5C8K9D6)
  D-ribulose 5-phosphate = (2S)-2-hydroxy-3-oxobutyl phosphate + formate + H(+) [RHEA:18457]
Step 1 of 1: 3,4-dihydroxy-2-butanone-4-phosphate synthase (EC 4.1.99.12); GTP cyclohydrolase II (EC 3.5.4.25). Genes: ribBA (FVR03_14565, A0A5C8JKB4)
  D-ribulose 5-phosphate = (2S)-2-hydroxy-3-oxobutyl phosphate + formate + H(+) [RHEA:18457]
  GTP + 4 H2O = 2,5-diamino-6-hydroxy-4-(5-phosphoribosylamino)-pyrimidine + formate + 2 phosphate + 3 H(+) [RHEA:23704]

Sub-pathway: 5-amino-6-(D-ribitylamino)uracil from GTP
Step 2 of 4: diaminohydroxyphosphoribosylaminopyrimidine deaminase (EC 3.5.4.26); 5-amino-6-(5-phosphoribosylamino)uracil reductase (EC 1.1.1.193). Genes: ribD (FVR03_00415, A0A5C8KFQ0)
  2,5-diamino-6-hydroxy-4-(5-phosphoribosylamino)-pyrimidine + H2O + H(+) = 5-amino-6-(5-phospho-D-ribosylamino)uracil + NH4(+) [RHEA:21868]
  5-amino-6-(5-phospho-D-ribitylamino)uracil + NADP(+) = 5-amino-6-(5-phospho-D-ribosylamino)uracil + NADPH + H(+) [RHEA:17845]

Sub-pathway: riboflavin from 2-hydroxy-3-oxobutyl phosphate and 5-amino-6-(D-ribitylamino)uracil
Step 1 of 2: 6,7-dimethyl-8-ribityllumazine synthase (EC 2.5.1.78). Genes: ribH (FVR03_23425, A0A5C8II69)
  (2S)-2-hydroxy-3-oxobutyl phosphate + 5-amino-6-(D-ribitylamino)uracil = 6,7-dimethyl-8-(1-D-ribityl)lumazine + phosphate + 2 H2O + H(+) [RHEA:26152]
